MapMan bin: Protein modification > methylation > protein-S-isoprenylcysteine O-carboxy-methyltransferase
Species: Lupinus albus
Database: MapMan bin assignment (PLAZA 5.0)
Identifier: 18.10.4
Parent bin: Protein modification > methylation

Genes assigned to this bin (2):
- Lalb_Chr24g0398391
- Lalb_Chr16g0386851
